L-valine biosynthesis in Desulfuromonas thiophila

Class: Amino-acid biosynthesis. Proteins placed by automatic annotation (unreviewed entries).

Sub-pathway: L-valine from pyruvate
Step 1 of 4: acetolactate synthase (EC 2.2.1.6). Genes: SAMN05661003_104138 (A0A1G7ANK1), SAMN05661003_104139 (A0A1G7AP52)
  2 pyruvate + H(+) = (2S)-2-acetolactate + CO2 [RHEA:25249]
Step 3 of 4: dihydroxy-acid dehydratase (EC 4.2.1.9). Genes: ilvD (SAMN05661003_104140, A0A1G7ARG1)
  (2R,3R)-2,3-dihydroxy-3-methylpentanoate = (S)-3-methyl-2-oxopentanoate + H2O [RHEA:27694]
  (2R)-2,3-dihydroxy-3-methylbutanoate = 3-methyl-2-oxobutanoate + H2O [RHEA:24809]
Step 4 of 4: branched-chain-amino-acid transaminase (EC 2.6.1.42). Genes: SAMN05661003_101345 (A0A1G6XPP3)
  L-leucine + 2-oxoglutarate = 4-methyl-2-oxopentanoate + L-glutamate [RHEA:18321]
  L-isoleucine + 2-oxoglutarate = (S)-3-methyl-2-oxopentanoate + L-glutamate [RHEA:24801]
  L-valine + 2-oxoglutarate = 3-methyl-2-oxobutanoate + L-glutamate [RHEA:24813]

Not placed at a step:
Other members. Genes: SAMN05661003_11167 (A0A1G7D0I0)
